Lysine degradation I

Organism: Leersia perrieri
Source: Plant Reactome R-LPE-1119446; GO: L-lysine catabolic process (GO:0019477)

Inferred computationally, by protein orthology, from the curated rice pathway; names of forms and residue numbers follow that pathway's proteins.

Part of: Amino acid catabolism

Steps:

1. Lysine decarboxylase
Reaction: L-Lys -> CO2 + cadaverine
Compartment: cytosol
Enzyme or catalyst: LPERR04G14070, lysine decarboxylase activity (EC 4.1.1.18)
Where:
  L-Lys = L-lysinium(1+)

Members (1): LPERR04G14070